Lipoprotein biosynthesis (signal peptide cleavage) in Mycoplasmoides gallisepticum S6

Class: Protein modification. Proteins placed by automatic annotation (unreviewed entries).

Other members. Genes: lspA (GCW_01225, A0A0F6CK94)
